Organism: Brenthis ino. Proteins placed by automatic annotation (unreviewed entries).

Member: 3-hydroxyisobutyrate dehydrogenase (EC 1.1.1.31). Genes: BINO364_LOCUS9001 (A0A8J9W0R7)
  3-hydroxy-2-methylpropanoate + NAD(+) = 2-methyl-3-oxopropanoate + NADH + H(+) [RHEA:17681]
Member: 3-hydroxyisobutyryl-CoA hydrolase (EC 3.1.2.4). Genes: BINO364_LOCUS14267 (A0A8J9YJL4), BINO364_LOCUS14268 (A0A8J9YKK1)
  3-hydroxy-2-methylpropanoyl-CoA + H2O = 3-hydroxy-2-methylpropanoate + CoA + H(+) [RHEA:20888]

Pathway: L-valine degradation (amino-acid degradation) in Brenthis ino.
